Organism: Haloquadratum walsbyi DSM 16790. Proteins placed by automatic annotation (unreviewed entries).

Sub-pathway: coproporphyrinogen-III from 5-aminolevulinate
Step 1 of 4: porphobilinogen synthase (EC 4.2.1.24). Genes: hemB (HQ_3443A, Q18ES9)
  2 5-aminolevulinate = porphobilinogen + 2 H2O + H(+) [RHEA:24064]

Pathway: protoporphyrin-IX biosynthesis (porphyrin-containing compound metabolism) in Haloquadratum walsbyi DSM 16790.
